One subsystem of AGORA2 Planococcus massiliensis DSM 28915, a genome-scale metabolic model of Planococcus massiliensis DSM 28915, version 2.01: 19 reactions and 19 genes.
Reactions are grouped by the subsystem they have in other AGORA2 strains.

1. Adenosylmethionine Decarboxylase, EC 4.1.1.50
   S-Adenosyl-L-methionine + proton => S-Adenosylmethioninamine + Carbon dioxide  (cytoplasm)
   Genes: BN1080_RS10390

2. allophanate hydrolase, EC 3.5.1.54
   Allophanate + Water + 3 proton => 2 Carbon dioxide + 2 Ammonium  (cytoplasm)
   Genes: BN1080_RS16025 and BN1080_RS16020

3. amidase, EC 3.5.1.4
   4-Guanidinobutanamide + Water => 4-Guanidinobutanoate + Ammonium  (cytoplasm)
   Genes: BN1080_RS02745

4. amidase, EC 3.5.1.4
   Water + 2-Phenylacetamide => Ammonium + phenylacetate  (cytoplasm)
   Genes: BN1080_RS02745

5. amidase, EC 3.5.1.4
   Acetamide + Water => Acetate + Ammonium  (cytoplasm)
   Genes: BN1080_RS02745

6. amidase, EC 3.5.1.4
   Acrylamide + Water => acrylate + Ammonium  (cytoplasm)
   Genes: BN1080_RS02745

7. arginine decarboxylase, EC 4.1.1.19
   L-arginine + proton => agmatinium(2+) + Carbon dioxide  (cytoplasm)
   Genes: BN1080_RS06160

8. agmatinase, EC 3.5.3.11
   agmatinium(2+) + Water => Putrescine + Urea  (cytoplasm)
   Genes: BN1080_RS03925

9. 2-dehydro-3-deoxy-phosphogluconate aldolase, EC 4.1.2.14
   4-hydroxy-2-oxoglutarate(2-) <=> glyoxylate + Pyruvate  (cytoplasm)
   Genes: (BN1080_RS04835 or BN1080_RS14100) and (BN1080_RS04835 or BN1080_RS14100)

10. N-Methylimidazolidine-2,4-dione amidohydrolase (ATP-hydrolysing)
   ATP + 2 Water + N-Methylhydantoin <=> ADP + 2 proton + N-Carbamoylsarcosine + hydrogenphosphate  (cytoplasm)
   Genes: BN1080_RS13870 or BN1080_RS13865

11. methylthioadenosine nucleosidase, EC 3.2.2.16
   5-Methylthioadenosine + Water => 5-Methylthio-D-ribose + Adenine  (cytoplasm)
   Genes: (BN1080_RS09510 or BN1080_RS08735) and (BN1080_RS08735 or BN1080_RS09510)

12. Nitric Oxide Synthase (Intermediate Forming), EC 1.14.13.39
   L-arginine + proton + Nicotinamide adenine dinucleotide phosphate - reduced + O2 => Water + Nicotinamide adenine dinucleotide phosphate + N-(omega)-Hydroxyarginine  (cytoplasm)
   Genes: BN1080_RS03015

13. N-(omega)-Hydroxyarginine,NADPH:oxygen oxidoreductase (nitric-oxide-forming), EC 1.14.13.165
   Nicotinamide adenine dinucleotide phosphate - reduced + 2 N-(omega)-Hydroxyarginine + 2 O2 => 2 L-citrulline + 2 Water + proton + Nicotinamide adenine dinucleotide phosphate + 2 Nitric oxide  (cytoplasm)
   Genes: BN1080_RS03015

14. ornithine transaminase, EC 2.6.1.13
   2-Oxoglutarate + Ornithine => L-Glutamate 5-semialdehyde + L-glutamate  (cytoplasm)
   Genes: BN1080_RS11155

15. Glutamate-5-semialdehyde dehydrogenase, reversible, EC 1.2.1.41
   L-Glutamate 5-phosphate + proton + Nicotinamide adenine dinucleotide phosphate - reduced <=> L-Glutamate 5-semialdehyde + Nicotinamide adenine dinucleotide phosphate + hydrogenphosphate  (cytoplasm)
   Genes: BN1080_RS00800

16. glutamate 5-kinase, EC 2.7.2.11
   ATP + L-glutamate => ADP + L-Glutamate 5-phosphate  (cytoplasm)
   Genes: BN1080_RS00795

17. L-ProlineNADP+ 5-oxidoreductase, EC 1.5.1.2
   Nicotinamide adenine dinucleotide phosphate + L-proline <=> 1-Pyrroline-5-carboxylate + 2 proton + Nicotinamide adenine dinucleotide phosphate - reduced  (cytoplasm)
   Genes: BN1080_RS08875

18. L-ProlineNAD+ 5-Oxidoreductase, EC 1.5.1.2, 1.5.99.8
   Nicotinamide adenine dinucleotide + L-proline => 1-Pyrroline-5-carboxylate + 2 proton + Nicotinamide adenine dinucleotide - reduced  (cytoplasm)
   Genes: BN1080_RS08875

19. Proline Dehydrogenase, EC 1.5.-.-, 1.5.99.8
   Flavin adenine dinucleotide oxidized + L-proline => 1-Pyrroline-5-carboxylate + Flavin adenine dinucleotide reduced + proton  (cytoplasm)
   Genes: BN1080_RS15545 or BN1080_RS15590

Genes: BN1080_RS10390, BN1080_RS03925, BN1080_RS16025, BN1080_RS16020, BN1080_RS02745, BN1080_RS06160, BN1080_RS04835, BN1080_RS14100, BN1080_RS00800, BN1080_RS00795, BN1080_RS13870, BN1080_RS13865, BN1080_RS09510, BN1080_RS08735, BN1080_RS03015, BN1080_RS11155, BN1080_RS08875, BN1080_RS15545, BN1080_RS15590

Subsystem: Arginine and proline metabolism